D-alanine biosynthesis in Pseudoteredinibacter isoporae

Class: Amino-acid biosynthesis. Proteins placed by automatic annotation (unreviewed entries).

Sub-pathway: D-alanine from L-alanine
Step 1 of 1: alanine racemase (EC 5.1.1.1). Genes: HNR48_001157 (A0A7X0MWF2)
  L-alanine = D-alanine [RHEA:20249]
